MapMan bin: Photosynthesis > photophosphorylation > photosystem II > photosynthetic acclimation > regulatory acetylation
Species: Actinidia chinensis
Database: MapMan bin assignment (PLAZA 5.0)
Identifier: 1.1.1.5.2
Parent bin: Photosynthesis > photophosphorylation > photosystem II > photosynthetic acclimation
Child terms with annotated genes: Photosynthesis > photophosphorylation > photosystem II > photosynthetic acclimation > regulatory acetylation > lysine acetyltransferase (NSI) (1)

Photosynthesis > photophosphorylation > photosystem II > photosynthetic acclimation > regulatory acetylation > lysine acetyltransferase (NSI) (1):
- Actinidia11485
